cholesterol biosynthesis (plants, early side-chain reductase)

Organism: Corchorus capsularis
Source: CcapsularisCyc enzyme list, placed on PMN pathways by enzyme name (computationally predicted pathway/genome database)

Reactions in order:
1. cycloartenol + NADPH + H+ => 24(25)-dihydrocycloartenol + NADP+ (EC 1.3.1.72; RXN-4282)
   no enzyme is linked to this step in the database
2. 24(25)-dihydrocycloartenol + 6 ferrocytochrome b5 + 3 dioxygen + 5 H+ => (3β,9β)-4α-demethyl-4α-carboxy-9,19-cyclolanost-3-ol + 6 ferricytochrome b5 + 4 H2O (EC 1.14.18.9; RXN-20433)
   no enzyme is linked to this step in the database
3. (3β,9β)-4α-demethyl-4α-carboxy-9,19-cyclolanost-3-ol + NAD+ => 31-norcycloartanone + NADH + CO2 (EC 1.1.1.418; RXN-20434)
   no enzyme is linked to this step in the database
4. 31-norcycloartanone + NADPH + H+ => 31-norcycloartanol + NADP+ (EC 1.1.1.270; RXN-20435)
   no enzyme is linked to this step in the database
5. 31-norcycloartanol => 4α,14α-dimethyl-cholesta-8-enol (EC 5.5.1.9; RXN-20436)
   no enzyme is linked to this step in the database
6. 4α,14α-dimethyl-cholesta-8-enol + 3 dioxygen + 3 reduced [NADPH-hemoprotein reductase] => 4α-methyl-cholesta-8,14-dienol + formate + 4 H2O + 3 oxidized [NADPH-hemoprotein reductase] + H+ (EC 1.14.14.154; RXN-20438)
   no enzyme is linked to this step in the database
7. 4α-methyl-cholesta-8,14-dienol + NADPH + H+ => 4α-methyl-cholesta-8-enol + NADP+ (EC 1.3.1.70; RXN-20439)
   no enzyme is linked to this step in the database
8. 4α-methyl-cholesta-8-enol <=> 4α-methyl-5α-cholest-7-en-3β-ol (EC 5.3.3.5; RXN-4286)
   no enzyme is linked to this step in the database
9. 4α-methyl-5α-cholest-7-en-3β-ol + 6 ferrocytochrome b5 + 3 dioxygen + 5 H+ => 4α-carboxy-5α-cholest-7-en-3β-ol + 6 ferricytochrome b5 + 4 H2O (EC 1.14.18.M9; RXN-20440)
   no enzyme is linked to this step in the database
10. 4α-carboxy-5α-cholest-7-en-3β-ol + NAD+ => lathosterone + NADH + CO2 (EC 1.1.1.418; RXN-20441)
   no enzyme is linked to this step in the database
11. lathosterone + NADPH + H+ => lathosterol + NADP+ (EC 1.1.1.270; RXN-20442)
   no enzyme is linked to this step in the database
12. lathosterol + 2 ferrocytochrome b5 + dioxygen + 2 H+ => 7-dehydrocholesterol + 2 ferricytochrome b5 + 2 H2O (EC 1.14.19.20; 1.14.21.6-RXN)
   no enzyme is linked to this step in the database
13. 7-dehydrocholesterol + NADPH + H+ => cholesterol + NADP+ (EC 1.3.1.21; RXN66-323)
   enzyme: 7-dehydrocholesterol reductase, encoded by CCACVL1_15929

Genes (1): CCACVL1_15929

Identifier: PWY18C3-1
Pathway class: Sterol Biosynthesis
Linked pathways: cycloartenol -> cycloartenol biosynthesis; cholesterol -> solasodine and soladulcidine biosynthesis
Expected taxonomic range: Viridiplantae
Expected taxonomic range: Viridiplantae
References: PMID 4207200, 10852933, 25556315, 11393511, 20935049, 11125077, 11519011, 12692338, 12226510, 23717318, 17157337, 16298403, 23788733, 22180624, 17090106, 23473422, 21902244, 26671544, 26276843, 8031136, 21147141, 26876023, 28005066, 25217510

Summary (from the reference record of this pathway):
Until recently the biosynthesis of cholesterol in plants was poorly understood and only a few enzymes involved in this pathway had been characterized [PMID 25217510]. On the other hand, this pathway has been elucidated in much more detail in animals (see for instance superpathway of cholesterol biosynthesis) [PMID 21902244]. Cholesterol has been found in plants at much lower concentrations than in animals, i.e. 1-2% of the total sterols but can accumulate to significant higher levels in Solanaceae. The more prominent sterols in plants, which have been investigated in more detail are the phytosterols (C24-alkylsterols), (see phytosterol biosynthesis (plants)). The observation that cholesterol level and steroidal glycoalkaloid biosynthesis in potato appeared to be connected confirmed previous results and laid the foundation to studies that implicated the involvement of cholesterol in the biosynthesis of steroidal glycoalkaloids [PMID 23473422]. Because of their adverse effects in human diet steroidal glycoalkaloids are considered a health threat [PMID 17090106], a fact which in view of the advantageous pharmaceutical properties of steroidal glycoalkaloids resulted in considerable efforts to elucidate the underlying pathways of cholesterol, α-tomatine in tomato (see solasodine and soladulcidine biosynthesis, α-tomatine biosynthesis) [PMID 22180624, 23788733] and α-chaconine and α-solanine in potato (see α-solanine/α-chaconine biosynthesis) [PMID 16298403, 17157337]. Furthermore, cholesterol is an important component of membranes and protective surface layers and gives rise to phytoecdysteroids [PMID 11393511, 25556315]. The finding that cholesterol is usually present in plants in only diminutive amounts but rises to significant higher levels in members of the Solaneceae family suggests that the biosynthesis of cholesterol in those species might be distinct from that of other plants. For instance, in Nicotiana benthamiana the level of cholesterol reaches up to 12% of the total sterols in this plant [PMID 26671544]. The cholesterol biosynthetic pathway is the gateway to various steroids and vitamins, e.g. vitamin D3 (see vitamin D3 biosynthesis) [PMID 23717318]. Metabolic intermediates such as cycloartenol and desmosterol are branching points that either give way to plant C-24 alkylsterols (see phytosterol biosynthesis (plants)) or cholesterol. That depends on the activity of basically two enzymes competing for those substrates, i.e. the sterol C-24 methyltransferase 1 which steers the flux of carbon towards C-24 alkylsterols and in doing so lowers cholesterol biosynthesis [PMID 10852933, 12226510, 12692338] and the sterol side chain reductase (SSR2) which has been shown to form respective precursor and cholesterol by reducing the side chain of cycloartenol and desmosterol [PMID 25217510]. Using the human 24-dehydrocholesterol reductase (DHCR24) [PMID 11519011] as probe and performing an blast against the potato unigene database [PMID 11125077] and the tomato database [PMID 20935049] resulted in the identification of cDNA's (SSR2s) which encoded sterol side chain reductases in potato and tomato able to carry out the reduction of cycloartenol to form cycloartanol and desmosterol to yield cholesterol, respectively [PMID 25217510]. The SSR2 cDNA of tomato was then used in a similar fashion to identify the entire set of cholesterogenesis genes in Solanum lycopersicum and Nicotiana benthamiana, and translating this information into the reaction sequence required for the biosynthesis of cholesterol in plants [PMID 28005066, 26876023]. It was found that the catalyzing proteins of this pathway often are promiscuous and are active in related pathways such as phytosterol biosynthesis (plants) as well. This is in accordance with the evolutionary 'patchwork' hypothesis, proposing that ancestral enzymes with low substrate specificity develop narrower specificities through duplication and diversification over time, which eventually result in the genesis of new pathways with enzymes of new catalytic properties [PMID 4207200, 26276843]. This is exemplified by the C4-demethylation complex formed by sterol methyl oxidases (SMO's), 3β-hydroxysteroid dehydrogenase/C4-decarboxylase (3βHSD), and 3-oxosteroid reductase (SDR) [PMID 8031136, 21902244, 21147141]. In the cholesterol biosynthesis (plants) the tomato and Nicotiana benthamiana SMO3 and 4 encoded proteins have been found to be specific for this pathway, whereas the SMO1 and 2 encoded proteins are catalyzing reactions in the phytosterol biosynthesis (plants). Since both groups of SMO's are in a multi-enzyme complex with the promiscuous 3βHSD and SDR encoded proteins, the specificity of the SMO's determines in what pathway, cholesterol biosynthesis (plants) or phytosterol biosynthesis (plants), those enzyme complexes operate [PMID 28005066, 26876023].
